# External stimuli response > virus > tobamovirus multiplication > replication host factor (TOM1)

Organism: Oryza sativa ssp. japonica
Source: MapMan bin assignment (PLAZA 5.0)

Genes assigned to this bin (5):
LOC4342176, LOC4331431, LOC4349243, LOC4330339, LOC9271241

Identifier: 26.11.2.1
Parent bin: External stimuli response > virus > tobamovirus multiplication
